XMP biosynthesis via de novo pathway in Algoriphagus hitonicola

Class: Purine metabolism. Proteins placed by automatic annotation (unreviewed entries).

Sub-pathway: XMP from IMP
Step 1 of 1: IMP dehydrogenase (EC 1.1.1.205). Genes: guaB (SAMN04487988_104255, A0A1I2SF86)
  IMP + NAD(+) + H2O = XMP + NADH + H(+) [RHEA:11708]
